Type IVB secretion/DNA transfer system in Candidatus Phycorickettsia trachydisci

Genome GCF_003015145.1 (Alphaproteobacteria); 1 of 7 orthologous groups present.

- DotG, Type IVB secretion/DNA transfer system protein DotG/IcmE, contains pentapeptide repeats (COG1357): phytr_RS05430 (WP_106874852.1, 310 aa)
Not found in this genome: DotC (COG6034), DotD (COG6035), DotE (COG6036), DotF (COG6037), DotH (COG6038), DotN (COG6039)
